Pentose phosphate pathway in Chloracidobacterium thermophilum B

Class: Carbohydrate degradation. Proteins placed by automatic annotation (unreviewed entries).

Sub-pathway: D-glyceraldehyde 3-phosphate and beta-D-fructose 6-phosphate from D-ribose 5-phosphate and D-xylulose 5-phosphate (non-oxidative stage)
Step 2 of 3: transaldolase (EC 2.2.1.2). Genes: tal (Cabther_A1295, G2LER4)
  D-sedoheptulose 7-phosphate + D-glyceraldehyde 3-phosphate = D-erythrose 4-phosphate + beta-D-fructose 6-phosphate [RHEA:17053]

Sub-pathway: D-ribulose 5-phosphate from D-glucose 6-phosphate (oxidative stage)
Step 1 of 3: glucose-6-phosphate dehydrogenase (NADP(+)) (EC 1.1.1.49); glucose-6-phosphate dehydrogenase [NAD(P)(+)] (EC 1.1.1.363). Genes: zwf (Cabther_A1297, G2LER6)
  D-glucose 6-phosphate + NADP(+) = 6-phospho-D-glucono-1,5-lactone + NADPH + H(+) [RHEA:15841]
Step 2 of 3: 6-phosphogluconolactonase (EC 3.1.1.31). Genes: pgl (Cabther_A1299, G2LER8)
  6-phospho-D-glucono-1,5-lactone + H2O = 6-phospho-D-gluconate + H(+) [RHEA:12556]
Step 3 of 3: phosphogluconate dehydrogenase (NADP(+)-dependent, decarboxylating) (EC 1.1.1.44). Genes: Cabther_A1296 (G2LER5)
  6-phospho-D-gluconate + NADP(+) = D-ribulose 5-phosphate + CO2 + NADPH [RHEA:10116]
